Organism: Mus musculus (translated from human by orthology)

Regulation collected from pathway and interaction resources:
Phosphorylation at Thr93 by Mapk14 [PhosphoSite]
Phosphorylation at Thr177 by Mapk1 [HPRD, PhosphoSite, REACH, SIGNOR; PMID 19140803, 30678096]

Target: Prdx6
Identifier: O08709
Protein name: Peroxiredoxin-6